Organism: Mus musculus
Source: Rat Genome Database disease ontology annotations
Evidence codes: ISO sequence orthology

Genes annotated directly (1):
- Rad50 (RAD50 double strand break repair protein): ISO from CTD; ISO from OMIM; ISO from ClinVar PMID:14684699

Disease: Nijmegen Breakage Syndrome-Like Disorder
Identifier: DOID:9008829
Synonyms: microcephaly and spontaneous chromosome instability without immunodeficiency; NBSLD; NBS-LIKE DISORDER; RAD50 deficiency
Parent terms: is a microcephaly; is a Growth Disorders; is a DNA Repair-Deficiency Disorders
